Araip.993UZ targets
Arachis ipaensis, PlantRegMap

Method: promoter scan with the factor's binding motif, no further support

Genes with the motif in their promoter (1769):
Araip.00XE0, Araip.01HLY, Araip.01TZE, Araip.01VKI, Araip.026GV, Araip.02D91, Araip.03HVD, Araip.05CEN, Araip.0612H, Araip.06FLN, Araip.06MWF, Araip.079D5, Araip.07QVC, Araip.07S62, Araip.07TX1, Araip.08K6G, Araip.08MMK, Araip.08S2Q, Araip.08W23, Araip.090I5, Araip.094M3, Araip.0A4CX, Araip.0B3LW, Araip.0BY3V, Araip.0CJ5Z,
Araip.0CW1D, Araip.0D136, Araip.0DI0L, Araip.0DJ5J, Araip.0EQ2M, Araip.0F9BG, Araip.0G2YJ, Araip.0GM4I, Araip.0GZ9Y, Araip.0H2X8, Araip.0I39J, Araip.0I7C8, Araip.0IS4B, Araip.0JA9V, Araip.0JY1B, Araip.0KE6M, Araip.0KX5K, Araip.0L4BG, Araip.0LA9D, Araip.0LS1W, Araip.0MH49, Araip.0P2EC, Araip.0PG40, Araip.0Q53P, Araip.0Q7KJ,
Araip.0Q8IW, Araip.0QC6N, Araip.0QI44, Araip.0R1J3, Araip.0S602, Araip.0SN25, Araip.0V1I2, Araip.0YB7K, Araip.1047J, Araip.10CHR, Araip.10Q84, Araip.10V11, Araip.11TT0, Araip.14LC2, Araip.14UXQ, Araip.15A3P, Araip.15FUW, Araip.15GFF, Araip.15HWR, Araip.15KTJ, Araip.1618Q, Araip.16BZ6, Araip.16DT6, Araip.16IPC, Araip.17PIN,
Araip.17Z4K, Araip.18B0N, Araip.18EPK, Araip.18MYY, Araip.18PQK, Araip.18VQM, Araip.195MJ, Araip.1A074, Araip.1A75R, Araip.1BP5E, Araip.1BW2Z, Araip.1C30E, Araip.1CM43, Araip.1D55M, Araip.1G7R0, Araip.1GS9E, Araip.1H2FT, Araip.1IH2T, Araip.1J1SV, Araip.1J28K, Araip.1JA95, Araip.1K60N, Araip.1KF3B, Araip.1L1V5, Araip.1NJ65,
Araip.1PX6A, Araip.1R43P, Araip.1RD38, Araip.1T00H, Araip.1T6CR, Araip.1T773, Araip.1U5BB, Araip.1V2RF, Araip.1V5S9, Araip.1VN7N, Araip.1X0LL, Araip.1XA3H, Araip.1Z5RF, Araip.1ZF0B, Araip.211V1, Araip.21FMI, Araip.21ZQM, Araip.224ZW, Araip.22RYA, Araip.22SA0, Araip.22URS, Araip.22X0F, Araip.23JFB, Araip.24R15, Araip.254CS,
Araip.255R1, Araip.2562Y, Araip.25GXQ, Araip.25HIK, Araip.25L65, Araip.25WTQ, Araip.262J1, Araip.26ZJP, Araip.28KH8, Araip.28VMW, Araip.28WNV, Araip.292MW, Araip.2986K, Araip.2B5R4, Araip.2CB81, Araip.2D1WZ, Araip.2E7NL, Araip.2EF8E, Araip.2EL0K, Araip.2F3TL, Araip.2G3MC, Araip.2GB7B, Araip.2GN8J, Araip.2IE0W, Araip.2IP70,
Araip.2IY12, Araip.2J34S, Araip.2JM6B, Araip.2N3AS, Araip.2NT8C, Araip.2NZ7S, Araip.2P2JG, Araip.2PG7G, Araip.2Q596, Araip.2R0NU, Araip.2S1Q2, Araip.2SX8U, Araip.2TH8D, Araip.2U3AF, Araip.2V014, Araip.2X33S, Araip.2X722, Araip.2XQ9A, Araip.2Y1J3, Araip.2Y2JW, Araip.2Z0LB, Araip.2Z4SA, Araip.2ZD7B, Araip.307HK, Araip.30KDS,
Araip.30SRM, Araip.31342, Araip.317UV, Araip.31CJQ, Araip.31LDH, Araip.32407, Araip.32E1J, Araip.32U31, Araip.33549, Araip.33I73, Araip.33TAA, Araip.348W7, Araip.34TT1, Araip.34YHN, Araip.35PIJ, Araip.37B26, Araip.37F7Z, Araip.37NNY, Araip.37WLW, Araip.38084, Araip.3815Q, Araip.38EB6, Araip.38U15, Araip.38UT1, Araip.39FPQ,
Araip.3A95K, Araip.3B4QB, Araip.3C204, Araip.3C72S, Araip.3CT8T, Araip.3D5V7, Araip.3DN9J, Araip.3FA1A, Araip.3GQ4D, Araip.3GT2G, Araip.3IR0K, Araip.3L1PS, Araip.3LL8X, Araip.3N29E, Araip.3N4DC, Araip.3NR4N, Araip.3P183, Araip.3P203, Araip.3Q02H, Araip.3Q6B2, Araip.3R95Z, Araip.3V1UN, Araip.3V2A7, Araip.3VC5E, Araip.3WJ34,
Araip.3WN1Q, Araip.3X09P, Araip.3Y1JD, Araip.3YS0S, Araip.3Z1UD, Araip.40S19, Araip.425B7, Araip.426A8, Araip.42HSM, Araip.44VYU, Araip.44XZH, Araip.456FU, Araip.45K6W, Araip.45QS6, Araip.4651R, Araip.46U9C, Araip.479NK, Araip.47HYK, Araip.47IVI, Araip.47JE2, Araip.47M8G, Araip.47YQM, Araip.48KNK, Araip.48VTI, Araip.49BHY,
Araip.49ESP, Araip.4AR37, Araip.4DS9Y, Araip.4EF42, Araip.4F9HF, Araip.4GV9R, Araip.4H0IN, Araip.4JA2X, Araip.4KZ9R, Araip.4L6ND, Araip.4N5P5, Araip.4N8R3, Araip.4P18L, Araip.4P28J, Araip.4P6HT, Araip.4PC2S, Araip.4T1EJ, Araip.4U3RJ, Araip.4UW9L, Araip.4V4SU, Araip.4V6RH, Araip.4X410, Araip.4XY15, Araip.4Y2LM, Araip.4Z6EL,
Araip.4ZW8K, Araip.50WH4, Araip.50Z05, Araip.51EE2, Araip.52AKB, Araip.52T6Q, Araip.53C4X, Araip.53D9H, Araip.53KJT, Araip.53ZDZ, Araip.54MMR, Araip.54UE2, Araip.5593X, Araip.55EZJ, Araip.55H22, Araip.55I7D, Araip.56520, Araip.56ZHI, Araip.577KG, Araip.57CQW, Araip.57L8E, Araip.57LQ6, Araip.57XX2, Araip.57ZZX, Araip.59E1I,
Araip.5BW1N, Araip.5E6Y7, Araip.5F7WE, Araip.5FY0D, Araip.5G9AI, Araip.5GM3X, Araip.5HW0A, Araip.5J54K, Araip.5PK3U, Araip.5T05W, Araip.5TB6K, Araip.5TN38, Araip.5TZ98, Araip.5U6A3, Araip.5V782, Araip.5V80A, Araip.5W6W8, Araip.5W7MZ, Araip.5W8ET, Araip.5X1E3, Araip.5XH6P, Araip.5XV5W, Araip.5YB59, Araip.5Z7Y8, Araip.5ZQ8X,
Araip.60E4I, Araip.60QH4, Araip.60W7X, Araip.63A67, Araip.63FSQ, Araip.63SLA, Araip.6453M, Araip.646BV, Araip.64A0F, Araip.64C1N, Araip.654RM, Araip.65ZUC, Araip.66198, Araip.663SH, Araip.664WZ, Araip.67DP4, Araip.68IV5, Araip.68SYR, Araip.68XIP, Araip.69M74, Araip.69QRE, Araip.69VRX, Araip.69ZVL, Araip.6AB1Y, Araip.6B6FE,
Araip.6C47W, Araip.6EA1G, Araip.6F1I1, Araip.6F20R, Araip.6F7K8, Araip.6H6ZT, Araip.6I679, Araip.6IR1T, Araip.6L2F2, Araip.6N93P, Araip.6P651, Araip.6QI26, Araip.6QS7I, Araip.6RE6T, Araip.6S3DY, Araip.6W865, Araip.6X1MS, Araip.6X4YK, Araip.703G2, Araip.70CFV, Araip.71AFM, Araip.71T2M, Araip.71YD3, Araip.72QU0, Araip.72R5X,
Araip.737CS, Araip.73BKV, Araip.742BB, Araip.742BS, Araip.75G8B, Araip.75GVA, Araip.75IHA, Araip.75NYJ, Araip.76AK6, Araip.76KWR, Araip.77QU1, Araip.78IBI, Araip.78IC0, Araip.78Q5P, Araip.7B7QT, Araip.7B80A, Araip.7BZ5Z, Araip.7C183, Araip.7C3BB, Araip.7C64M, Araip.7C8I1, Araip.7CQ75, Araip.7D21N, Araip.7D99U, Araip.7DL1X,
Araip.7DP4Q, Araip.7EV22, Araip.7F9G9, Araip.7FI09, Araip.7GA3X, Araip.7HH1H, Araip.7IA4E, Araip.7K4V2, Araip.7K8EP, Araip.7LB5G, Araip.7M56I, Araip.7N0KQ, Araip.7PF4W, Araip.7SQ81, Araip.7T4CY, Araip.7V2I3, Araip.7W1NG, Araip.7XZ0X, Araip.7Y8TT, Araip.7Z0A3, Araip.7Z2QR, Araip.7Z3MK, Araip.7ZW9R, Araip.80BVX, Araip.80D4Q,
Araip.80PBD, Araip.80W6T, Araip.80Y3N, Araip.81EVU, Araip.81HX1, Araip.82JRR, Araip.8369Y, Araip.83KD8, Araip.83XH1, Araip.83Z1E, Araip.84ACM, Araip.8508H, Araip.85GW5, Araip.85I7Y, Araip.8660K, Araip.866IZ, Araip.86EAD, Araip.87I3V, Araip.87KKE, Araip.87ZS2, Araip.88QPZ, Araip.89GF5, Araip.89MY9, Araip.8AE4H, Araip.8AS8B,
Araip.8DT45, Araip.8F6W2, Araip.8F94K, Araip.8G9ZI, Araip.8J1NS, Araip.8J8RH, Araip.8KD4I, Araip.8MC16, Araip.8NJ51, Araip.8NR3H, Araip.8PX5J, Araip.8R3T0, Araip.8R6NH, Araip.8T0SZ, Araip.8T38K, Araip.8TU1J, Araip.8U122, Araip.8V78P, Araip.8V7F0, Araip.8VN1R, Araip.8X2GG, Araip.8X2JQ, Araip.8XC5K, Araip.8XI0C, Araip.90K68,
Araip.90Q37, Araip.90S60, Araip.90UF2, Araip.90WI8, Araip.92AJE, Araip.92EUJ, Araip.9313I, Araip.94J2H, Araip.95FLI, Araip.95H9I, Araip.95SR4, Araip.95ZZJ, Araip.966VL, Araip.97J71, Araip.97NYT, Araip.97XAF, Araip.98VNA, Araip.994JG, Araip.99IBI, Araip.99IZK, Araip.9A5TA, Araip.9A6ZR, Araip.9B7I5, Araip.9BH7J, Araip.9C8LR,
Araip.9CT8F, Araip.9D340, Araip.9DH93, Araip.9E60R, Araip.9E8LR, Araip.9EA53, Araip.9F43K, Araip.9G8CD, Araip.9H8HA, Araip.9HW4M, Araip.9I6MP, Araip.9IG3V, Araip.9JK3Y, Araip.9K3A2, Araip.9K47M, Araip.9K5V6, Araip.9N7RJ, Araip.9QV8Y, Araip.9S9ZN, Araip.9T2TT, Araip.9TT9H, Araip.9U1VY, Araip.9U2VF, Araip.9X0EY, Araip.9X8PV,
Araip.9X9AL, Araip.9XF7R, Araip.9ZV2X, Araip.A01WB, Araip.A132G, Araip.A157A, Araip.A1IL9, Araip.A1KCE, Araip.A204C, Araip.A206N, Araip.A2AHP, Araip.A2H0N, Araip.A2NMU, Araip.A32IS, Araip.A3V01, Araip.A4PK5, Araip.A4Y4Y, Araip.A50DX, Araip.A54EI, Araip.A5G20, Araip.A5V7C, Araip.A61Q1, Araip.A6G1N, Araip.A6R8X, Araip.A7BN4,
Araip.A8W1K, Araip.A9ICS, Araip.ABI9A, Araip.AD3DY, Araip.AFY5X, Araip.AG5MM, Araip.AH9TM, Araip.AHD6I, Araip.AIR0F, Araip.AK5QF, Araip.AL44I, Araip.AQC51, Araip.ASJ70, Araip.ATF8R, Araip.AU1XF, Araip.AU4RC, Araip.AU573, Araip.AUN5Y, Araip.AXW4Y, Araip.AY1EZ, Araip.AZ45D, Araip.AZL9D, Araip.AZX8X, Araip.B0DLA, Araip.B0F5J,
Araip.B0ISR, Araip.B0JGG, Araip.B2B7T, Araip.B2DS8, Araip.B2ESJ, Araip.B2IZE, Araip.B37W0, Araip.B3F5F, Araip.B3TYP, Araip.B44NX, Araip.B4571, Araip.B5GI2, Araip.B6C9G, Araip.B6F4A, Araip.B6GGY, Araip.B6N3Z, Araip.B6USA, Araip.B71N6, Araip.B72LY, Araip.B7FR3, Araip.B7I1K, Araip.B85JU, Araip.B8Y5M, Araip.B9QVL, Araip.B9W5M,
Araip.BA81X, Araip.BB10H, Araip.BBZ8A, Araip.BC0QY, Araip.BCN6D, Araip.BD0HS, Araip.BF4QJ, Araip.BFF3A, Araip.BG45W, Araip.BHS09, Araip.BJ5DA, Araip.BJ9CF, Araip.BL85Q, Araip.BN2EB, Araip.BN5L7, Araip.BQB0F, Araip.BQJ1F, Araip.BR3PE, Araip.BSM4X, Araip.BTU3C, Araip.BU7UI, Araip.BUP0G, Araip.BZ4NA, Araip.BZ64T, Araip.BZ6KT,
Araip.BZW38, Araip.C109S, Araip.C1BEJ, Araip.C1GAZ, Araip.C1GGI, Araip.C41UM, Araip.C4QUC, Araip.C51U8, Araip.C56IQ, Araip.C5NK9, Araip.C5ZFD, Araip.C7BXY, Araip.C7K4J, Araip.CEV93, Araip.CEW5G, Araip.CG626, Araip.CGC19, Araip.CH1R0, Araip.CH767, Araip.CH8F6, Araip.CJH2X, Araip.CKT31, Araip.CL2J8, Araip.CL7TC, Araip.CLW13,
Araip.CQM8B, Araip.CR9V5, Araip.CS91E, Araip.CT6FK, Araip.CU03Q, Araip.CU2QD, Araip.CU84M, Araip.CUS24, Araip.CW8B2, Araip.CX0EJ, Araip.CYN7F, Araip.D02GP, Araip.D1L9A, Araip.D1NLX, Araip.D1U7M, Araip.D2BGZ, Araip.D2E5T, Araip.D2V8T, Araip.D3JC1, Araip.D5MQN, Araip.D5RW1, Araip.D70AK, Araip.D8P3R, Araip.D8U36, Araip.D926H,
Araip.D9HK3, Araip.D9ZTG, Araip.DB7VH, Araip.DF0SC, Araip.DG5P9, Araip.DIQ3Q, Araip.DIU2Z, Araip.DK04C, Araip.DK6KG, Araip.DNL7I, Araip.DP132, Araip.DP7BX, Araip.DR8ZD, Araip.DTE4E, Araip.DU3BQ, Araip.DV5FU, Araip.DVM5C, Araip.DW29V, Araip.DWY4Y, Araip.DXB8W, Araip.DXU98, Araip.DY0FE, Araip.DY4TJ, Araip.DZ8CI, Araip.E028Y,
Araip.E0DRL, Araip.E0E2F, Araip.E0NCA, Araip.E28IS, Araip.E2EFZ, Araip.E43D4, Araip.E4N71, Araip.E5PIG, Araip.E5UHE, Araip.E6220, Araip.E6LFC, Araip.E79TS, Araip.E7JWF, Araip.E7TT5, Araip.E8C38, Araip.E8ET3, Araip.E9AXW, Araip.E9DWE, Araip.E9KQ7, Araip.EA18D, Araip.EAR2R, Araip.EBI08, Araip.EC9JV, Araip.EDM7N, Araip.EE0SI,
Araip.EEC58, Araip.EG0JS, Araip.EG0WJ, Araip.EH0GN, Araip.EH83E, Araip.EI20A, Araip.EIX9G, Araip.EK1EL, Araip.EKV5P, Araip.EL06X, Araip.EM19V, Araip.EM9HZ, Araip.EMZ9F, Araip.EP8RW, Araip.EQ9JZ, Araip.ER14W, Araip.ER5AW, Araip.ESJ4T, Araip.EV7K0, Araip.EX6UJ, Araip.EX6Z4, Araip.EY6KD, Araip.EY8DG, Araip.EYI9E, Araip.EZS2B,
Araip.EZU9C, Araip.EZV82, Araip.F0NH9, Araip.F0XBV, Araip.F18FE, Araip.F1FQB, Araip.F1Z67, Araip.F24C4, Araip.F25RI, Araip.F29GY, Araip.F3MGN, Araip.F3R9L, Araip.F3RJ4, Araip.F47JU, Araip.F4BJ3, Araip.F58ZW, Araip.F5H9F, Araip.F6GTX, Araip.F6TPT, Araip.F7QJH, Araip.F7S1P, Araip.F8GAV, Araip.FD24R, Araip.FD5C5, Araip.FE3M6,
Araip.FE4L6, Araip.FEJ29, Araip.FEQ3S, Araip.FGK8H, Araip.FI3VK, Araip.FJY6W, Araip.FK11I, Araip.FK7M4, Araip.FK8A4, Araip.FKP6C, Araip.FLM0P, Araip.FLU2F, Araip.FM73G, Araip.FMM6X, Araip.FMT36, Araip.FN27R, Araip.FNA3E, Araip.FPH7X, Araip.FR68U, Araip.FS20H, Araip.FT1N4, Araip.FT3GV, Araip.FTX46, Araip.FU7EH, Araip.FUR3L,
Araip.FXK0T, Araip.FY40B, Araip.G01FG, Araip.G0KGD, Araip.G0Q9N, Araip.G145S, Araip.G19NJ, Araip.G3A69, Araip.G4AFR, Araip.G4PE5, Araip.G4TIU, Araip.G638T, Araip.G7PZ9, Araip.G8F2H, Araip.G8VKU, Araip.G982V, Araip.G9SZK, Araip.G9XAZ, Araip.GB59K, Araip.GC64A, Araip.GDN9P, Araip.GDR9G, Araip.GE8V5, Araip.GF0N6, Araip.GFH66,
Araip.GFR26, Araip.GGL85, Araip.GH0HA, Araip.GH7ZH, Araip.GI6B7, Araip.GJB4V, Araip.GK5ZX, Araip.GLN5F, Araip.GP9U2, Araip.GPL58, Araip.GRE1Z, Araip.GT6IX, Araip.GT6PV, Araip.GV4LZ, Araip.GVI8N, Araip.GVS5J, Araip.GYV1E, Araip.GZ37K, Araip.GZ79T, Araip.GZK3F, Araip.GZM57, Araip.H08Z9, Araip.H15ZS, Araip.H1RUP, Araip.H2D7L,
Araip.H2KDW, Araip.H2UIN, Araip.H2VQG, Araip.H38PI, Araip.H3SC7, Araip.H3TE7, Araip.H3TVG, Araip.H3ZWN, Araip.H4E6K, Araip.H4JHU, Araip.H4UE8, Araip.H54K8, Araip.H57DJ, Araip.H57JT, Araip.H5HN3, Araip.H5K5M, Araip.H5M7Y, Araip.H616B, Araip.H6H82, Araip.H743T, Araip.H78X2, Araip.H82QB, Araip.H8536, Araip.H8NAB, Araip.H8TGQ,
Araip.H8VZN, Araip.H9MQI, Araip.HA1N2, Araip.HA9JG, Araip.HD24V, Araip.HF5JQ, Araip.HF7Z2, Araip.HG5A7, Araip.HG981, Araip.HGI6C, Araip.HJD15, Araip.HNM8R, Araip.HP56P, Araip.HQ0LM, Araip.HQ2S1, Araip.HQ3ET, Araip.HQZ6Y, Araip.HRH06, Araip.HSY5N, Araip.HT6MM, Araip.HU375, Araip.HX3N0, Araip.HXN3H, Araip.HY6NZ, Araip.HYC2V,
Araip.HYF2W, Araip.HYT7B, Araip.HZ9KC, Araip.I19HU, Araip.I2GNL, Araip.I2QM4, Araip.I3G9E, Araip.I47T4, Araip.I482V, Araip.I4IS9, Araip.I4WDG, Araip.I5NUF, Araip.I5Q0C, Araip.I5RYI, Araip.I5V6P, Araip.I63B3, Araip.I6KFJ, Araip.I745R, Araip.I79PD, Araip.I79XP, Araip.I7BYB, Araip.I7KG4, Araip.I7LMT, Araip.I8KEW, Araip.I8PZA,
Araip.I9LCR, Araip.IA58A, Araip.IB6EY, Araip.IBP1X, Araip.ICE1V, Araip.ID57Z, Araip.IDV7Z, Araip.IE287, Araip.IE3S4, Araip.II6IW, Araip.IJ253, Araip.IJN9D, Araip.IK0A3, Araip.IKQ5X, Araip.ILI3K, Araip.IN643, Araip.IN65G, Araip.IN9HY, Araip.INW07, Araip.IP41M, Araip.IPV2S, Araip.IQB8N, Araip.IQV0U, Araip.IR09T, Araip.IU7TG,
Araip.IW8KV, Araip.IXR64, Araip.J0KBV, Araip.J1CX1, Araip.J1S7B, Araip.J209A, Araip.J2Y8Y, Araip.J41VC, Araip.J48N3, Araip.J49D8, Araip.J4RXP, Araip.J51D9, Araip.J58HS, Araip.J59GK, Araip.J5JWC, Araip.J5L26, Araip.J66BF, Araip.J6D06, Araip.J78T0, Araip.J79NL, Araip.J7EFH, Araip.J8JRL, Araip.J8YUW, Araip.J93UG, Araip.J9Q5A,
Araip.J9UJ5, Araip.JA2G4, Araip.JAA8I, Araip.JB2V9, Araip.JB4W9, Araip.JBD8B, Araip.JBH22, Araip.JBQ86, Araip.JCX8D, Araip.JEH3U, Araip.JEU2G, Araip.JF41K, Araip.JG5RP, Araip.JG6CB, Araip.JJL2L, Araip.JK8VR, Araip.JK8W3, Araip.JL870, Araip.JNR6T, Araip.JNW7G, Araip.JPM6V, Araip.JPT6Z, Araip.JQ179, Araip.JQ1G2, Araip.JR3QJ,
Araip.JRR2K, Araip.JS0XW, Araip.JSB88, Araip.JSE66, Araip.JU0CQ, Araip.JU3GD, Araip.JV4PG, Araip.JW0IJ, Araip.JWL7L, Araip.JX1DN, Araip.JY9EE, Araip.JZ2MI, Araip.K19Y9, Araip.K2GUG, Araip.K2SFH, Araip.K3CK6, Araip.K3YGW, Araip.K4IN7, Araip.K50GS, Araip.K56L2, Araip.K58X9, Araip.K5AYX, Araip.K5YKI, Araip.K67KY, Araip.K6C8R,
Araip.K76YL, Araip.K7HA1, Araip.K7V9T, Araip.K7ZBG, Araip.K8M2V, Araip.K8VA4, Araip.KAF3M, Araip.KB117, Araip.KET4P, Araip.KH29R, Araip.KKW73, Araip.KKX35, Araip.KL8C5, Araip.KMY1I, Araip.KP1E0, Araip.KQP8V, Araip.KT1QG, Araip.KTB45, Araip.KTB5G, Araip.KW293, Araip.KXJ7T, Araip.L05X9, Araip.L0N9A, Araip.L179T, Araip.L1PEE,
Araip.L2NQZ, Araip.L2PGS, Araip.L2VNX, Araip.L38X1, Araip.L3PRF, Araip.L4UH5, Araip.L50EF, Araip.L5M22, Araip.L60DL, Araip.L6DBS, Araip.L7E6C, Araip.L7EJI, Araip.L8U3T, Araip.L988R, Araip.L9B8E, Araip.L9C7G, Araip.L9Z7W, Araip.LA8CL, Araip.LAN0P, Araip.LB4AY, Araip.LB8I8, Araip.LE14M, Araip.LEG4Y, Araip.LET3L, Araip.LH3UX,
Araip.LH96N, Araip.LH9ET, Araip.LIY3A, Araip.LJ9LD, Araip.LL42G, Araip.LL4QG, Araip.LL96K, Araip.LLH9E, Araip.LLN2U, Araip.LLX1Z, Araip.LMH28, Araip.LMJ3R, Araip.LQ0XU, Araip.LQ3KM, Araip.LQQ2K, Araip.LU3FH, Araip.LU5YJ, Araip.LU736, Araip.LU9AQ, Araip.LV1DA, Araip.LV2K7, Araip.LV4HE, Araip.LW1XW, Araip.LW4LX, Araip.LX528,
Araip.LXV0U, Araip.LZ0B0, Araip.LZ7TV, Araip.LZ9LH, Araip.M0HKY, Araip.M0K3R, Araip.M119C, Araip.M1PPS, Araip.M1RTA, Araip.M20GZ, Araip.M2BS1, Araip.M2EF2, Araip.M44AZ, Araip.M5E56, Araip.M6JHF, Araip.M6SSE, Araip.M6WYG, Araip.M7E1H, Araip.M8LY4, Araip.M8N4Z, Araip.M8PCI, Araip.M9WTC, Araip.MAC4S, Araip.MB3M2, Araip.MC8FW,
Araip.MD5X3, Araip.ME6WT, Araip.MEP0B, Araip.MF2TI, Araip.MF9TE, Araip.MFD2S, Araip.MFJ49, Araip.MI9T9, Araip.MJ04K, Araip.MJ7YV, Araip.MKR00, Araip.MLW7G, Araip.MLX7R, Araip.MMG8G, Araip.MQ4DH, Araip.MQ8LJ, Araip.MQB3K, Araip.MR753, Araip.MUA1X, Araip.MWF2H, Araip.MX0WZ, Araip.MX3LF, Araip.MXY7L, Araip.MY3XD, Araip.MY99A,
Araip.MZZ92, Araip.N09DG, Araip.N0DQ0, Araip.N0WUW, Araip.N0Z46, Araip.N12FG, Araip.N134Z, Araip.N1ACS, Araip.N1KVL, Araip.N253Z, Araip.N3AJU, Araip.N44JY, Araip.N475F, Araip.N4CW3, Araip.N5DPA, Araip.N76B5, Araip.N76GL, Araip.N7IGZ, Araip.N92ZX, Araip.N9DPA, Araip.NB9TP, Araip.NBN2T, Araip.NF0H7, Araip.NFF6I, Araip.NH1BG,
Araip.NH8GX, Araip.NHB47, Araip.NHN1D, Araip.NI6W7, Araip.NJ5PC, Araip.NKQ1H, Araip.NLK0L, Araip.NNJ4A, Araip.NP0E3, Araip.NQP0X, Araip.NQT6T, Araip.NTQ7I, Araip.NU0JV, Araip.NU6A6, Araip.NV4Z5, Araip.NXX37, Araip.P0SZ5, Araip.P1RNS, Araip.P2E0F, Araip.P307S, Araip.P3AY9, Araip.P41GP, Araip.P43PI, Araip.P4BIR, Araip.P55FI,
Araip.P5MFH, Araip.P64B2, Araip.P73AY, Araip.P7GLW, Araip.P7KNJ, Araip.P7PCB, Araip.P85UA, Araip.P9GRX, Araip.P9S8U, Araip.PA315, Araip.PAJ8C, Araip.PB567, Araip.PBJ97, Araip.PBT63, Araip.PBV3R, Araip.PC00G, Araip.PCQ8X, Araip.PE3Y1, Araip.PF1C2, Araip.PF6UI, Araip.PF9BE, Araip.PFC6Q, Araip.PFN95, Araip.PG8JS, Araip.PH2FC,
Araip.PHQ92, Araip.PI3IW, Araip.PI3PE, Araip.PI7NQ, Araip.PJ2AX, Araip.PJ8WT, Araip.PK5EC, Araip.PK96U, Araip.PL3R0, Araip.PN8V4, Araip.PP9QH, Araip.PR22F, Araip.PSL8C, Araip.PTN9R, Araip.PTQ1W, Araip.PU2CP, Araip.PVW7D, Araip.PX98L, Araip.PYL12, Araip.PZ6AQ, Araip.PZ9K3, Araip.Q0E91, Araip.Q0NRR, Araip.Q0T8K, Araip.Q1BR2,
Araip.Q36FM, Araip.Q3IAU, Araip.Q45TT, Araip.Q46NQ, Araip.Q4ECM, Araip.Q58BJ, Araip.Q5L8G, Araip.Q5LTK, Araip.Q5U4J, Araip.Q65SS, Araip.Q66LB, Araip.Q6R65, Araip.Q7F6I, Araip.Q7JFC, Araip.Q9N4T, Araip.QB2MH, Araip.QC3Z6, Araip.QC5K1, Araip.QE1MX, Araip.QGU80, Araip.QHP7R, Araip.QL4LD, Araip.QLQ9F, Araip.QM7IV, Araip.QP097,
Araip.QP2R9, Araip.QP3B7, Araip.QP89C, Araip.QRS3P, Araip.QSV9J, Araip.QT81S, Araip.QT8AM, Araip.QU8Y1, Araip.QUP58, Araip.QX3BP, Araip.QZ7KK, Araip.R03HJ, Araip.R05C2, Araip.R0RBL, Araip.R14DN, Araip.R1FST, Araip.R1G22, Araip.R2KUU, Araip.R2MVZ, Araip.R2UGU, Araip.R31JN, Araip.R32EF, Araip.R3DAE, Araip.R3WGN, Araip.R4I7B,
Araip.R56PS, Araip.R6GWA, Araip.R6LLN, Araip.R76XX, Araip.R7L63, Araip.R8KWD, Araip.R8WCI, Araip.R8Y4Z, Araip.R9IM6, Araip.R9W64, Araip.RA7T5, Araip.RA8PB, Araip.RB9V0, Araip.RBS2M, Araip.RCN2M, Araip.RDB35, Araip.RDW8L, Araip.RE11A, Araip.REG40, Araip.REK67, Araip.REW9E, Araip.RH70W, Araip.RI8J7, Araip.RIA4E, Araip.RJ7P6,
Araip.RK49J, Araip.RL44H, Araip.RL5KC, Araip.RN0NL, Araip.RNY3D, Araip.RPX2K, Araip.RQD7U, Araip.RTJ8L, Araip.RTL4T, Araip.RU4HV, Araip.RV1BG, Araip.RV6IE, Araip.RV6K5, Araip.RW4VT, Araip.RWW1V, Araip.RYF1B, Araip.RZX4D, Araip.S0TMN, Araip.S1Y13, Araip.S2DR4, Araip.S339P, Araip.S49NH, Araip.S4TMD, Araip.S4VWA, Araip.S59F9,
Araip.S5ADV, Araip.S5AXP, Araip.S5C1H, Araip.S6BCW, Araip.S6QYA, Araip.S8M2R, Araip.S90FS, Araip.S95J4, Araip.SA4AT, Araip.SAW4M, Araip.SB24A, Araip.SB6R7, Araip.SBV0J, Araip.SCM79, Araip.SD3KX, Araip.SEQ59, Araip.SEW3R, Araip.SF964, Araip.SFD3C, Araip.SG034, Araip.SH7ZE, Araip.SH80B, Araip.SHC5W, Araip.SID2L, Araip.SJM4A,
Araip.SK44C, Araip.SKP9Y, Araip.SLU04, Araip.SM08A, Araip.SN095, Araip.SNT3T, Araip.SP0SM, Araip.SQW86, Araip.SR280, Araip.SS2UD, Araip.SS7EV, Araip.SSK3T, Araip.STT9U, Araip.SU28H, Araip.SW8T1, Araip.SWG9K, Araip.SWJ2N, Araip.SX8UV, Araip.SYM3I, Araip.SZ14I, Araip.T0502, Araip.T0RGI, Araip.T22BQ, Araip.T2Q6Y, Araip.T3MTJ,
Araip.T4DB2, Araip.T4FCA, Araip.T54HB, Araip.T5IRH, Araip.T5XL3, Araip.T68FX, Araip.T6FRX, Araip.T7GKY, Araip.T7JWJ, Araip.T7KQ2, Araip.T86LC, Araip.T8VVL, Araip.T99DR, Araip.T9AGH, Araip.T9CIX, Araip.TA3R1, Araip.TAJ62, Araip.TB731, Araip.TC5IH, Araip.TCH5I, Araip.TCS1E, Araip.TD5CB, Araip.TE15V, Araip.TEG6F, Araip.TF6DK,
Araip.TG21P, Araip.TG23L, Araip.TGG9Q, Araip.TGZ8I, Araip.TK177, Araip.TK84U, Araip.TKQ3Z, Araip.TL0AY, Araip.TL612, Araip.TLI13, Araip.TLJ74, Araip.TM3LP, Araip.TN5LP, Araip.TP8E7, Araip.TPU95, Araip.TRG04, Araip.TSK3A, Araip.TT0DL, Araip.TT8HH, Araip.TUD3K, Araip.TVQ0H, Araip.TY9NB, Araip.TYA8W, Araip.U0KNB, Araip.U162Z,
Araip.U20S9, Araip.U28CK, Araip.U29QV, Araip.U2A53, Araip.U473Y, Araip.U490I, Araip.U4VFI, Araip.U59JY, Araip.U61TZ, Araip.U74UJ, Araip.U752E, Araip.U78ME, Araip.U7HDR, Araip.U7I8R, Araip.U82F4, Araip.U8CGF, Araip.U8TZA, Araip.U91ZC, Araip.U92U4, Araip.U9EHM, Araip.U9QE5, Araip.U9ULS, Araip.UA2BH, Araip.UA5AR, Araip.UAL3D,
Araip.UAV2U, Araip.UB9AI, Araip.UBT26, Araip.UD85P, Araip.UE4FG, Araip.UEU20, Araip.UHM0G, Araip.UIK9P, Araip.UJ6BH, Araip.UKG7Q, Araip.UL9IL, Araip.UM9N5, Araip.UMR2E, Araip.UN5UI, Araip.UR4RW, Araip.UR767, Araip.URF4R, Araip.URF67, Araip.US1SQ, Araip.US1T3, Araip.US434, Araip.UT0C7, Araip.UT2V4, Araip.UT61U, Araip.UTZ6Y,
Araip.UX8V6, Araip.UYY1P, Araip.UZ11J, Araip.V0Q01, Araip.V14VA, Araip.V1J03, Araip.V2E5M, Araip.V2HMA, Araip.V2YLR, Araip.V32G4, Araip.V37LB, Araip.V3H93, Araip.V3SRF, Araip.V4FAZ, Araip.V59P2, Araip.V5L9U, Araip.V65E2, Araip.V6LFF, Araip.V6MHD, Araip.V6XPZ, Araip.V7MR1, Araip.V7VQU, Araip.V8EYX, Araip.V8ILA, Araip.V8QNF,
Araip.V8RDG, Araip.V8TEX, Araip.V8WFA, Araip.V8YPW, Araip.V9F2P, Araip.V9I9U, Araip.V9RCS, Araip.V9TZS, Araip.V9ZNY, Araip.VA01H, Araip.VAQ9Z, Araip.VC1PN, Araip.VC8PH, Araip.VE4L8, Araip.VE6EG, Araip.VF28S, Araip.VF6UI, Araip.VFX46, Araip.VGA2E, Araip.VGI1V, Araip.VIE9M, Araip.VIR30, Araip.VJ4I5, Araip.VKX3X, Araip.VL1X7,
Araip.VS68P, Araip.VS9DN, Araip.VSM0J, Araip.VTP6J, Araip.VU7DU, Araip.VUD15, Araip.VVB3A, Araip.VWW6N, Araip.VZM9B, Araip.VZW28, Araip.VZZ1E, Araip.W08BU, Araip.W08DN, Araip.W0S2T, Araip.W0T1C, Araip.W1ASW, Araip.W2EJQ, Araip.W2FAF, Araip.W2IF6, Araip.W2QM3, Araip.W38WZ, Araip.W40T4, Araip.W4FSU, Araip.W50YA, Araip.W6U6L,
Araip.W6ZNL, Araip.W7P1V, Araip.W7PK1, Araip.W8UBX, Araip.W8VS3, Araip.WAT4X, Araip.WB197, Araip.WB71X, Araip.WE8AY, Araip.WF4P7, Araip.WGC44, Araip.WH3YP, Araip.WIR2G, Araip.WK30G, Araip.WLV74, Araip.WM59G, Araip.WNU1M, Araip.WP1GX, Araip.WP8L7, Araip.WQ86F, Araip.WU3YG, Araip.WUH5U, Araip.WVF03, Araip.WW0EW, Araip.WWE5Q,
Araip.WWE9M, Araip.WXR0M, Araip.WYT35, Araip.X0CYU, Araip.X10KQ, Araip.X11II, Araip.X1DK4, Araip.X2670, Araip.X2AQN, Araip.X2W73, Araip.X33WA, Araip.X3N2R, Araip.X3SFR, Araip.X443P, Araip.X4M23, Araip.X4U9P, Araip.X58QR, Araip.X5FJ7, Araip.X5M9K, Araip.X635E, Araip.X64M8, Araip.X6U9W, Araip.X6ZXZ, Araip.X70XP, Araip.X76KR,
Araip.X7MB0, Araip.X8TW3, Araip.X96VU, Araip.X9A6M, Araip.X9M41, Araip.X9SLF, Araip.XA407, Araip.XAB60, Araip.XB9J9, Araip.XC3NN, Araip.XC6R9, Araip.XF159, Araip.XF8RP, Araip.XFW1X, Araip.XG1IC, Araip.XGY21, Araip.XH5BY, Araip.XHB2P, Araip.XI6KH, Araip.XI9UR, Araip.XJ3H8, Araip.XJ5W0, Araip.XK6YL, Araip.XKC6B, Araip.XKV67,
Araip.XLI18, Araip.XM188, Araip.XM92S, Araip.XN1E0, Araip.XND06, Araip.XP5VQ, Araip.XQ139, Araip.XQ9FT, Araip.XR1MP, Araip.XR2X9, Araip.XS5BB, Araip.XSW4F, Araip.XT2W3, Araip.XUD7A, Araip.XVI7X, Araip.XVZ76, Araip.XWP9M, Araip.XXE3X, Araip.XXN99, Araip.XXV1L, Araip.XZ72K, Araip.Y012Q, Araip.Y0C4V, Araip.Y0RK1, Araip.Y12VP,
Araip.Y15ZR, Araip.Y1DMJ, Araip.Y2JZW, Araip.Y2N10, Araip.Y2T0L, Araip.Y3E93, Araip.Y3LT4, Araip.Y41L7, Araip.Y51YY, Araip.Y53ZR, Araip.Y5VT5, Araip.Y6GWP, Araip.Y6P2P, Araip.Y6RGX, Araip.Y90LF, Araip.Y9AEW, Araip.Y9IQB, Araip.Y9MUN, Araip.Y9XZZ, Araip.YA1SW, Araip.YA3V2, Araip.YA74Z, Araip.YB20N, Araip.YBY9J, Araip.YC14V,
Araip.YE19N, Araip.YE7W3, Araip.YE8NX, Araip.YEJ2L, Araip.YFE02, Araip.YG3K5, Araip.YG8BB, Araip.YH80N, Araip.YHS9D, Araip.YI4UQ, Araip.YIM92, Araip.YK49R, Araip.YK7WR, Araip.YKY6M, Araip.YL02L, Araip.YLS1J, Araip.YN0DS, Araip.YN1XP, Araip.YN359, Araip.YP1ST, Araip.YPA63, Araip.YPM1J, Araip.YPX45, Araip.YQP66, Araip.YR10J,
Araip.YS6YV, Araip.YYJ33, Araip.YZ09I, Araip.YZ3J1, Araip.Z00HM, Araip.Z06U0, Araip.Z0LKW, Araip.Z1BSJ, Araip.Z1R94, Araip.Z2J38, Araip.Z3978, Araip.Z3G4D, Araip.Z427Z, Araip.Z58AS, Araip.Z5G6Y, Araip.Z633N, Araip.Z67FD, Araip.Z7RLS, Araip.Z8ES3, Araip.Z8IC2, Araip.Z9EE9, Araip.ZA2YT, Araip.ZAA0B, Araip.ZB9EL, Araip.ZD01C,
Araip.ZDM6B, Araip.ZE869, Araip.ZEN1Y, Araip.ZI086, Araip.ZJN98, Araip.ZK9JP, Araip.ZLV6B, Araip.ZLY4Q, Araip.ZQ5XU, Araip.ZR190, Araip.ZR973, Araip.ZS6W1, Araip.ZS9AU, Araip.ZV5JX, Araip.ZWR83, Araip.ZY4TI, Araip.ZZ07E, Araip.ZZ2XV, Araip.ZZ89Q
